Organism: Chenopodium quinoa
Source: MapMan bin assignment (PLAZA 5.0)

Genes assigned to this bin (2):
- LOC110694205 (alpha-glucan water dikinase, chloroplastic-like)
- LOC110709177 (alpha-glucan water dikinase, chloroplastic-like)

MapMan bin: Carbohydrate metabolism > starch metabolism > degradation > phosphorylation > glucan, water dikinase (GWD)
Identifier: 3.2.3.1.1
Parent bin: Carbohydrate metabolism > starch metabolism > degradation > phosphorylation
